Organism: Desulfuromusa kysingii. Proteins placed by automatic annotation (unreviewed entries).

Sub-pathway: L-seryl-tRNA(Sec) from L-serine and tRNA(Sec)
Step 1 of 1: serine--tRNA ligase (EC 6.1.1.11). Genes: serS (SAMN05660420_01990, A0A1H4AV24)
  tRNA(Sec) + L-serine + ATP = L-seryl-tRNA(Sec) + AMP + diphosphate + H(+) [RHEA:42580]
  tRNA(Ser) + L-serine + ATP = L-seryl-tRNA(Ser) + AMP + diphosphate + H(+) [RHEA:12292]

Sub-pathway: selenocysteinyl-tRNA(Sec) from L-seryl-tRNA(Sec) (bacterial route)
Step 1 of 1: L-seryl-tRNA(Sec) selenium transferase (EC 2.9.1.1). Genes: selA (SAMN05660420_02435, A0A1H4C5C8)
  L-seryl-tRNA(Sec) + selenophosphate + H(+) = L-selenocysteinyl-tRNA(Sec) + phosphate [RHEA:22728]

Pathway: selenocysteinyl-tRNA(Sec) biosynthesis (aminoacyl-trna biosynthesis) in Desulfuromusa kysingii.
